3-deoxy-D-manno-octulosonate biosynthesis in Flavobacterium limnosediminis JC2902

Class: Carbohydrate biosynthesis. Proteins placed by automatic annotation (unreviewed entries).

Sub-pathway: 3-deoxy-D-manno-octulosonate from D-ribulose 5-phosphate
Step 2 of 3: 3-deoxy-8-phosphooctulonate synthase (EC 2.5.1.55). Genes: FLJC2902T_12590 (V6SPR9)
  D-arabinose 5-phosphate + phosphoenolpyruvate + H2O = 3-deoxy-alpha-D-manno-2-octulosonate-8-phosphate + phosphate [RHEA:14053]
